EMBL GEMs Halodesulfovibrio aestuarii DSM 10141: Valine, leucine, and isoleucine metabolism
Organism: Halodesulfovibrio aestuarii DSM 10141
15 reactions and 17 genes.
The model file names no subsystems; reactions are grouped by the subsystem or pathway that their identifiers have in BiGG, VMH, KEGG or MetaCyc, so a group may be only a fragment of its pathway.

- H+ + 2 Pyruvate → (S)-2-Acetolactate + CO2 in the cytosol. Acetolactate synthase (EC 2.2.1.6), encoded by (WP_020001611.1 and WP_020001612.1) or (WP_020001611.1 and WP_020001771.1) or (WP_020001611.1 and WP_027361425.1) or (WP_020001612.1 and WP_027361071.1) or (WP_027361070.1 and WP_027361071.1).
- (R)-2,3-Dihydroxy-3-methylbutanoate + NADP+ ⇌ (S)-2-Acetolactate + H+ + NADPH in the cytosol. Ketol-acid reductoisomerase (2,3-dihydroxy-3-methylbutanoate) (EC 1.1.1.86), encoded by WP_020001613.1.
- (R)-2,3-Dihydroxy-3-methylbutanoate → 3-Methyl-2-oxobutanoate + H2O in the cytosol. Dihydroxy-acid dehydratase (2,3-dihydroxy-3-methylbutanoate) (EC 4.2.1.9), encoded by WP_020000887.1.
- 3-Methyl-2-oxobutanoate + Acetyl-CoA + H2O → 3-Carboxy-3-hydroxy-4-methylpentanoate + CoA + H+ in the cytosol. 2-isopropylmalate synthase (EC 2.3.3.13), encoded by WP_027361036.1 or WP_027361444.1.
- 2-Isopropylmaleate + H2O ⇌ 3-Carboxy-3-hydroxy-4-methylpentanoate in the cytosol. 2-isopropylmalate hydratase (EC 4.2.1.33), encoded by WP_027361442.1 and WP_027361443.1.
- 2-Oxoglutarate + L-Valine ⇌ 3-Methyl-2-oxobutanoate + L-Glutamate in the cytosol. Valine transaminase (EC 2.6.1.6), encoded by WP_020002148.1 or WP_027361908.1.
- 2-Oxoglutarate + L-Isoleucine ⇌ (S)-3-Methyl-2-oxopentanoate + L-Glutamate in the cytosol. Isoleucine transaminase (EC 2.6.1.42), encoded by WP_020002148.1 or WP_027361908.1.
- 2-Oxoglutarate + L-Leucine ⇌ 4-Methyl-2-oxopentanoate + L-Glutamate in the cytosol. Leucine transaminase (EC 2.6.1.67), encoded by WP_020002148.1 or WP_027361908.1.
- 3-Carboxy-2-hydroxy-4-methylpentanoate + NAD+ → 3-Carboxy-4-methyl-2-oxopentanoate + H+ + NADH in the cytosol. 3-isopropylmalate dehydrogenase (EC 1.1.1.85), encoded by WP_020000841.1.
- 3-Carboxy-4-methyl-2-oxopentanoate + H+ → 4-Methyl-2-oxopentanoate + CO2 in the cytosol. 2-Oxo-4-methyl-3-carboxypentanoate decarboxylation (EC 1.1.1.85), encoded by WP_020000841.1 (can also be spontaneous).
- 3-Carboxy-2-hydroxy-4-methylpentanoate ⇌ 2-Isopropylmaleate + H2O in the cytosol. 3-isopropylmalate dehydratase (EC 4.2.1.33), encoded by WP_027361442.1 and WP_027361443.1.
- L-Threonine → 2-Oxobutanoate + Ammonium in the cytosol. L-threonine deaminase (EC 4.3.1.19), encoded by WP_020000955.1 or WP_027362037.1.
- 2-Oxobutanoate + H+ + Pyruvate → (S)-2-Aceto-2-hydroxybutanoate + CO2 in the cytosol. 2-aceto-2-hydroxybutanoate synthase (EC 2.2.1.6), encoded by (WP_020001611.1 and WP_020001612.1) or (WP_020001611.1 and WP_020001771.1) or (WP_020001611.1 and WP_027361425.1) or (WP_020001612.1 and WP_027361071.1) or (WP_027361070.1 and WP_027361071.1).
- (S)-2-Aceto-2-hydroxybutanoate + H+ + NADPH ⇌ (R)-2,3-Dihydroxy-3-methylpentanoate + NADP+ in the cytosol. Ketol-acid reductoisomerase (2-Acetolactate) (EC 1.1.1.86), encoded by WP_020001613.1.
- (R)-2,3-Dihydroxy-3-methylpentanoate → (S)-3-Methyl-2-oxopentanoate + H2O in the cytosol. Dihydroxy-acid dehydratase (2,3-dihydroxy-3-methylpentanoate) (EC 4.2.1.9), encoded by WP_020000887.1.

Genes: WP_020001611.1, WP_020001612.1, WP_020001771.1, WP_027361425.1, WP_027361071.1, WP_027361070.1, WP_020000887.1, WP_020002148.1, WP_027361908.1, WP_020000841.1, WP_027361442.1, WP_027361443.1, WP_027361036.1, WP_027361444.1, WP_020001613.1, WP_020000955.1, WP_027362037.1